A KEGG organism pathway
Organism: Sulfurimicrobium lacus skT11 (Prokaryotes > Bacteria > Betaproteobacteria > Sulfurimicrobium)
Derived from the reference map by orthology, which does not show that the pathway is active here.
Only part of this genome's gene assignments is listed here.

[Reaction sequence 1 (genes listed for only part of it)]
1) GTP => 2,5-Diamino-6-(5-phospho-D-ribosylamino)pyrimidin-4(3H)-one. GTP + 4 H2O <=> Formate + 2,5-Diamino-6-(5-phospho-D-ribosylamino)pyrimidin-4(3H)-one + 2 Orthophosphate (R00425, EC 3.5.4.25). Catalysed by 3,4-dihydroxy 2-butanone 4-phosphate synthase / GTP cyclohydrolase II: ribB (SKTS_04890).
2) 2,5-Diamino-6-(5-phospho-D-ribosylamino)pyrimidin-4(3H)-one => 5-Amino-6-(5'-phosphoribosylamino)uracil. 2,5-Diamino-6-(5-phospho-D-ribosylamino)pyrimidin-4(3H)-one + H2O <=> 5-Amino-6-(5'-phosphoribosylamino)uracil + Ammonia (R03459, EC 3.5.4.26). Catalysed by diaminohydroxyphosphoribosylaminopyrimidine deaminase / 5-amino-6-(5-phosphoribosylamino)uracil reductase: ribD (SKTS_04870).
3) 5-Amino-6-(5'-phosphoribosylamino)uracil => 5-Amino-6-(5'-phospho-D-ribitylamino)uracil. 5-Amino-6-(5'-phospho-D-ribitylamino)uracil + NADP+ <=> 5-Amino-6-(5'-phosphoribosylamino)uracil + NADPH + H+ (R03458, EC 1.1.1.193). Catalysed by diaminohydroxyphosphoribosylaminopyrimidine deaminase / 5-amino-6-(5-phosphoribosylamino)uracil reductase: ribD.
4) 5-Amino-6-(5'-phospho-D-ribitylamino)uracil => 5-Amino-6-(1-D-ribitylamino)uracil. Reaction R07280.
5) New starting compound: D-Ribulose 5-phosphate => L-3,4-Dihydroxybutan-2-one 4-phosphate. D-Ribulose 5-phosphate <=> L-3,4-Dihydroxybutan-2-one 4-phosphate + Formate (R07281, EC 4.1.99.12). Catalysed by 3,4-dihydroxy 2-butanone 4-phosphate synthase / GTP cyclohydrolase II: ribB.
6) 5-Amino-6-(1-D-ribitylamino)uracil + L-3,4-Dihydroxybutan-2-one 4-phosphate => 6,7-Dimethyl-8-(D-ribityl)lumazine. 5-Amino-6-(1-D-ribitylamino)uracil + L-3,4-Dihydroxybutan-2-one 4-phosphate <=> 6,7-Dimethyl-8-(D-ribityl)lumazine + 2 H2O + Orthophosphate (R04457, EC 2.5.1.78). Catalysed by 6,7-dimethyl-8-ribityllumazine synthase: ribH (SKTS_04900).
7) 6,7-Dimethyl-8-(D-ribityl)lumazine => Riboflavin. 2 6,7-Dimethyl-8-(D-ribityl)lumazine <=> Riboflavin + 5-Amino-6-(1-D-ribitylamino)uracil (R00066, EC 2.5.1.9). Catalysed by riboflavin synthase: ribE (SKTS_04880).
8) Riboflavin => FMN. ATP + Riboflavin <=> ADP + FMN (R00549, EC 2.7.1.26). Catalysed by riboflavin kinase / FMN adenylyltransferase: SKTS_07080.
9) FMN => FAD. ATP + FMN <=> Diphosphate + FAD (R00161, EC 2.7.7.2). Catalysed by riboflavin kinase / FMN adenylyltransferase: SKTS_07080.

[Further reactions]
* Dimethylallyl phosphate + Reduced FMN => Prenylated FMNH2. Dimethylallyl phosphate + Reduced FMN <=> Prenylated FMNH2 + Orthophosphate (R11225, EC 2.5.1.129). Catalysed by flavin prenyltransferase: ubiX (SKTS_33500).
* Dimethylallyl diphosphate => Dimethylallyl phosphate. Dimethylallyl diphosphate + H2O <=> Dimethylallyl phosphate + Orthophosphate (R12896, EC 3.6.1.-). Catalysed by ADP-ribose diphosphatase: SKTS_06820.

Name of this pathway: Riboflavin metabolism - Sulfurimicrobium lacus skT11
KEGG pathway slac00740
Class: Metabolism > Metabolism of cofactors and vitamins
